Organism: Zea mays
Source: MapMan bin assignment (PLAZA 5.0)

Genes assigned to this bin (2):
- psbA (photosystem II protein D1)
- Zm00001eb255930

MapMan bin: Photosynthesis > photophosphorylation > photosystem II > PS-II complex > reaction center complex > component D1/PsbA
Identifier: 1.1.1.2.1.1
Parent bin: Photosynthesis > photophosphorylation > photosystem II > PS-II complex > reaction center complex
